Riboflavin biosynthesis in Corynebacterium imitans

Class: Cofactor biosynthesis. Proteins placed by automatic annotation (unreviewed entries).

Sub-pathway: 2-hydroxy-3-oxobutyl phosphate from D-ribulose 5-phosphate
Step 1 of 1: 3,4-dihydroxy-2-butanone-4-phosphate synthase (EC 4.1.99.12); GTP cyclohydrolase II (EC 3.5.4.25). Genes: ribBA (CIMIT_06720, A0A076NGQ5)
  D-ribulose 5-phosphate = (2S)-2-hydroxy-3-oxobutyl phosphate + formate + H(+) [RHEA:18457]
  GTP + 4 H2O = 2,5-diamino-6-hydroxy-4-(5-phosphoribosylamino)-pyrimidine + formate + 2 phosphate + 3 H(+) [RHEA:23704]

Sub-pathway: 5-amino-6-(D-ribitylamino)uracil from GTP
Step 2 of 4: diaminohydroxyphosphoribosylaminopyrimidine deaminase (EC 3.5.4.26); 5-amino-6-(5-phosphoribosylamino)uracil reductase (EC 1.1.1.193). Genes: CIMIT_06730 (A0A076NN32)
  2,5-diamino-6-hydroxy-4-(5-phosphoribosylamino)-pyrimidine + H2O + H(+) = 5-amino-6-(5-phospho-D-ribosylamino)uracil + NH4(+) [RHEA:21868]
  5-amino-6-(5-phospho-D-ribitylamino)uracil + NADP(+) = 5-amino-6-(5-phospho-D-ribosylamino)uracil + NADPH + H(+) [RHEA:17845]

Sub-pathway: riboflavin from 2-hydroxy-3-oxobutyl phosphate and 5-amino-6-(D-ribitylamino)uracil
Step 1 of 2: 6,7-dimethyl-8-ribityllumazine synthase (EC 2.5.1.78). Genes: ribH (CIMIT_06715, A0A076NJM9)
  (2S)-2-hydroxy-3-oxobutyl phosphate + 5-amino-6-(D-ribitylamino)uracil = 6,7-dimethyl-8-(1-D-ribityl)lumazine + phosphate + 2 H2O + H(+) [RHEA:26152]
